Organism: Miscanthus sinensis
Source: MapMan bin assignment (PLAZA 5.0)

Genes assigned to this bin (2):
- Misin01G070100
- Misin02G055100

MapMan bin: Photosynthesis > photophosphorylation > cytochrome b6/f complex > assembly > assembly factor (HCF164)
Identifier: 1.1.2.9.5
Parent bin: Photosynthesis > photophosphorylation > cytochrome b6/f complex > assembly
